Phospholipid metabolism in Cohnella cholangitidis

Class: Lipid metabolism. Proteins placed by automatic annotation (unreviewed entries).

Member: acyl phosphate:glycerol-3-phosphate acyltransferase (EC 2.3.1.275). Genes: plsY (FPL14_26730, A0A7G5C576)
  an acyl phosphate + sn-glycerol 3-phosphate = a 1-acyl-sn-glycero-3-phosphate + phosphate [RHEA:34075]
Member: phosphate acyltransferase (EC 2.3.1.274). Genes: plsX (FPL14_02600, A0A7G5BTC8)
  a fatty acyl-[ACP] + phosphate = an acyl phosphate + holo-[ACP] [RHEA:42292]
